Organism: Microbulbifer yueqingensis. Proteins placed by automatic annotation (unreviewed entries).

Sub-pathway: L-homocysteine from S-adenosyl-L-homocysteine
Step 1 of 1: adenosylhomocysteinase (EC 3.13.2.1). Genes: ahcY (SAMN05216212_2852, A0A1G9DL44)
  S-adenosyl-L-homocysteine + H2O = L-homocysteine + adenosine [RHEA:21708]

Pathway: L-homocysteine biosynthesis (amino-acid biosynthesis) in Microbulbifer yueqingensis.
